L-cysteine biosynthesis in Nothobranchius furzeri

Class: Amino-acid biosynthesis. Proteins placed by automatic annotation (unreviewed entries).

Sub-pathway: L-cysteine from L-homocysteine and L-serine
Step 1 of 2: cystathionine beta-synthase (EC 4.2.1.22). Genes: CBS (A0A1A8VLJ1), cbsb (A0A8C6L2M2)
  L-homocysteine + L-serine = L,L-cystathionine + H2O [RHEA:10112]
Step 2 of 2: cystathionine gamma-lyase (EC 4.4.1.1); homocysteine desulfhydrase (EC 4.4.1.2). Genes: CTH (A0A8C6Q0S5)
  L,L-cystathionine + H2O = 2-oxobutanoate + L-cysteine + NH4(+) [RHEA:14005]
  L-homoserine = 2-oxobutanoate + NH4(+) [RHEA:24923]
  L-homocysteine + H2O = 2-oxobutanoate + hydrogen sulfide + NH4(+) + H(+) [RHEA:14501]
  L-cysteine + H2O = hydrogen sulfide + pyruvate + NH4(+) + H(+) [RHEA:24931]
  L-selenocystathionine + H2O = L-selenocysteine + 2-oxobutanoate + NH4(+) [RHEA:31151]
Step 2 of 2: cystathionine gamma-lyase (EC 4.4.1.1); homocysteine desulfhydrase (EC 4.4.1.2). Genes: CTH (A0A8C6Q0Q8)
  L,L-cystathionine + H2O = 2-oxobutanoate + L-cysteine + NH4(+) [RHEA:14005]
  L-homoserine = 2-oxobutanoate + NH4(+) [RHEA:24923]
  L-cysteine + H2O = hydrogen sulfide + pyruvate + NH4(+) + H(+) [RHEA:24931]
  L-homocysteine + H2O = 2-oxobutanoate + hydrogen sulfide + NH4(+) + H(+) [RHEA:14501]
  L-selenocystathionine + H2O = L-selenocysteine + 2-oxobutanoate + NH4(+) [RHEA:31151]
Step 2 of 2: cystathionine gamma-lyase (EC 4.4.1.1); homocysteine desulfhydrase (EC 4.4.1.2). Genes: CTH (A0A8C6Q257)
  L,L-cystathionine + H2O = 2-oxobutanoate + L-cysteine + NH4(+) [RHEA:14005]
  L-cysteine + H2O = hydrogen sulfide + pyruvate + NH4(+) + H(+) [RHEA:24931]
  L-homocysteine + H2O = 2-oxobutanoate + hydrogen sulfide + NH4(+) + H(+) [RHEA:14501]
  L-homoserine = 2-oxobutanoate + NH4(+) [RHEA:24923]
  L-selenocystathionine + H2O = L-selenocysteine + 2-oxobutanoate + NH4(+) [RHEA:31151]
Step 2 of 2: cystathionine gamma-lyase (EC 4.4.1.1); homocysteine desulfhydrase (EC 4.4.1.2). Genes: CTH (A0A8C6VZM9)
  L,L-cystathionine + H2O = 2-oxobutanoate + L-cysteine + NH4(+) [RHEA:14005]
  L-cysteine + H2O = hydrogen sulfide + pyruvate + NH4(+) + H(+) [RHEA:24931]
  L-homoserine = 2-oxobutanoate + NH4(+) [RHEA:24923]
  L-homocysteine + H2O = 2-oxobutanoate + hydrogen sulfide + NH4(+) + H(+) [RHEA:14501]
  L-selenocystathionine + H2O = L-selenocysteine + 2-oxobutanoate + NH4(+) [RHEA:31151]

Not placed at a step:
Other members. Genes: CTH (A0A8C6VZF7)
